3-deoxy-D-manno-octulosonate biosynthesis in Kaustia mangrovi

Class: Carbohydrate biosynthesis. Proteins placed by automatic annotation (unreviewed entries).

Sub-pathway: 3-deoxy-D-manno-octulosonate from D-ribulose 5-phosphate
Step 2 of 3: 3-deoxy-8-phosphooctulonate synthase (EC 2.5.1.55). Genes: kdsA (HW532_01345, A0A7S8C175)
  D-arabinose 5-phosphate + phosphoenolpyruvate + H2O = 3-deoxy-alpha-D-manno-2-octulosonate-8-phosphate + phosphate [RHEA:14053]
